External stimuli response > light > UV-A/blue light
Chenopodium quinoa, MapMan bin assignment (MapMan store resource 546)

Identifier: 26.1.2
Parent bin: External stimuli response > light
Child terms with annotated genes: External stimuli response > light > UV-A/blue light > cryptochrome-mediated photoperception (26); External stimuli response > light > UV-A/blue light > phototropin-mediated photoperception (14); External stimuli response > light > UV-A/blue light > zeitlupe-mediated photoperception (6); External stimuli response > light > UV-A/blue light > PLP-mediated photoperception (2)

External stimuli response > light > UV-A/blue light > cryptochrome-mediated photoperception (26):
aur62001169-ra aur62002133-ra aur62003039-ra aur62005699-ra aur62007846-ra aur62008318-ra aur62009509-ra aur62011307-ra aur62015577-ra aur62016750-ra aur62018515-ra aur62018922-ra aur62020632-ra aur62020904-ra aur62021777-ra aur62025839-ra aur62026301-ra aur62027766-ra aur62028856-ra aur62029874-ra aur62034777-ra aur62034991-ra aur62037320-ra aur62037403-ra aur62038750-ra
aur62044545-ra

External stimuli response > light > UV-A/blue light > phototropin-mediated photoperception (14):
- aur62021705-ra
- aur62010219-ra
- aur62002258-ra
- aur62005769-ra
- aur62013215-ra
- aur62020949-ra
- aur62008391-ra
- aur62020714-ra
- aur62018475-ra
- aur62001863-ra
- aur62009661-ra
- aur62015475-ra
- aur62028008-ra
- aur62028788-ra

External stimuli response > light > UV-A/blue light > zeitlupe-mediated photoperception (6):
aur62021314-ra, aur62026275-ra, aur62026463-ra, aur62026637-ra, aur62033231-ra, aur62034894-ra

External stimuli response > light > UV-A/blue light > PLP-mediated photoperception (2):
- aur62026256-ra
- aur62026449-ra
